partial TCA cycle (obligate autotrophs) in Ectocarpus subulatus
Subsystem of phaeogem Ectocarpus subulatus, a genome-scale metabolic model of Ectocarpus subulatus. It holds 5 reactions and 31 genes.

1. (S)-Malate hydro-lyase (FUMHYDR-RXN)
   (S)-malate ⇌ fumarate + H2O  (cytosol)
   Genes: (EsuBft360_6) or (EsuBft1752_2 and EsuBft1752_4 and EsuBft2757_4) or (EsuBft117_10) or (EsuBft1338_3) or (EsuBft1752_5) or (EsuBft360_8) or (EsuBft360_7)

2. RXN-14971
   an electron-transfer quinone + succinate ⇌ an electron-transfer quinol + fumarate  (cytosol)
   Genes: (EsuBft58_27) or (EsuBft1820_4) or (EsuBft344_11) or (EsuBft214_25) or (EsuBft621_5) or (EsuBft869_5) or (EsuBft869_6) or (EsuBft1820_5) or (EsuBft869_10) or (EsuBft869_11) or (EsuBft869_8) or (EsuBft869_2) or (EsuBft869_12) or (EsuBft869_3) or (EsuBft869_7) or (EsuBft869_9) or (EsuBft869_4)

3. IDH (ambiguous) (ISOCITDEH-RXN)
   D-threo-isocitrate + NADP+ ⇌ 2-oxoglutarate + CO2 + NADPH  (cytosol)
   Genes: EsuBft315_6

4. PEP carboxylase (PEPCARBOX-RXN)
   phosphoenolpyruvate + hydrogencarbonate → phosphate + oxaloacetate  (cytosol)
   Genes: (EsuBft1772_4) or (EsuBft890_4)

5. Citrate oxaloacetate-lyase ((pro-3S)-CH2COO- -> acetyl-CoA) (CITSYN-RXN)
   acetyl-CoA + H2O + oxaloacetate → citrate + CoA + H+  (cytosol)
   Genes: (EsuBft5382_2) or (EsuBft204_31)